Protein lipoylation via exogenous pathway in Chryseobacterium manosquense

Class: Protein modification. Proteins placed by automatic annotation (unreviewed entries).

Sub-pathway: protein N(6)-(lipoyl)lysine from lipoate
Step 1 of 2: lipoate--protein ligase (EC 6.3.1.20). Genes: H0S70_13430 (A0A7H1DWE6)
  L-lysyl-[lipoyl-carrier protein] + (R)-lipoate + ATP = N(6)-[(R)-lipoyl]-L-lysyl-[lipoyl-carrier protein] + AMP + diphosphate + H(+) [RHEA:49288]
